EMBL GEMs Desulfovibrio longus DSM 6739: Transport, Outer Membrane
Organism: Desulfovibrio longus DSM 6739
23 reactions and 10 genes.
The model file names no subsystems; reactions are grouped by the subsystem or pathway that their identifiers have in BiGG, VMH, KEGG or MetaCyc, so a group may be only a fragment of its pathway.

1. Ketogluconate transport via diffusion  extracellular to periplasm (2DHGLCNtex)
   2-Dehydro-D-gluconate [extracellular space] <=> 2-Dehydro-D-gluconate [periplasm]

2. 3-methylbutanoic acid transport via diffusion (extracellular to periplasm) (3MBtex)
   3-Methylbutanoic acid [extracellular space] <=> 3-Methylbutanoic acid [periplasm]
   Genes: WP_022662187.1 or WP_081650449.1

3. 3OXOADPt LPAREN ex RPAREN (3OXOADPt_ex)
   3-Oxoadipate [extracellular space] <=> 3-Oxoadipate [periplasm]

4. 4-Hydroxybenzoate transport (extracellular) (4HBZtex)
   4-Hydroxybenzoate [extracellular space] <=> 4-Hydroxybenzoate [periplasm]
   Genes: WP_022662187.1 or WP_081650449.1

5. Arsenate transporter (extracellular to periplasm) (ASO4tex)
   Arsenate [extracellular space] <=> Arsenate [periplasm]
   Genes: WP_022662187.1 or WP_081650449.1

6. Butanol transport via diffusion (extracellular to periplasm) (BTOHtex)
   Butanol [extracellular space] <=> Butanol [periplasm]
   Genes: WP_022662187.1 or WP_081650449.1

7. Fatty acid (dodecanoate) transport via facilitated irreversible diffusion (extracellular to periplasm) (DDCAtexi)
   Dodecanoate (n-C12:0) [extracellular space] => Dodecanoate (n-C12:0) [periplasm]
   Genes: WP_022661639.1

8. Fe-enterobactin transport via ton system (extracellular) (FEENTERtonex)
   Fe-enterobactin [extracellular space] + H+ [periplasm] => H+ [cytosol] + Fe-enterobactin [periplasm]

9. Guanine transport via diffusion (extracellular to periplasm) (GUAtex)
   Guanine [extracellular space] <=> Guanine [periplasm]
   Genes: WP_022662187.1 or WP_081650449.1

10. Hexadecanoate transport via facilitated irreversible diffusion (extracellular to periplasm) (HDCAtexi)
   Hexadecanoate (n-C16:0) [extracellular space] => Hexadecanoate (n-C16:0) [periplasm]
   Genes: WP_022661639.1

11. Hexadecenoate transport via facilitated irreversible diffusion (extracellular to periplasm) (HDCEAtexi)
   Hexadecenoate (n-C16:1) [extracellular space] => Hexadecenoate (n-C16:1) [periplasm]
   Genes: WP_022661639.1

12. 4-hydroxyphenylacetate transport via diffusion (extracellular to periplasm) (HPAtex)
   4-Hydroxyphenylacetate [extracellular space] <=> 4-Hydroxyphenylacetate [periplasm]

13. KDO(2)-lipid IV A transport via vector (periplasm to extracellular) (K2L4Atex)
   KDO(2)-lipid IV(A) [periplasm] => KDO(2)-lipid IV(A) [extracellular space]

14. Octadecanoate transport via facilitated irreversible diffusion (extracellular to periplasm) (OCDCAtexi)
   Octadecanoate (n-C18:0) [extracellular space] => Octadecanoate (n-C18:0) [periplasm]
   Genes: WP_022661639.1

15. Octadecenoate (n-C18:1) transport via facilitated irreversible diffusion (extracellular to periplasm) (OCDCEAtexi)
   Octadecenoate (n-C18:1) [extracellular space] => Octadecenoate (n-C18:1) [periplasm]
   Genes: WP_022661639.1

16. Salmochelin S4 Fe III transport via ton system extracellular (SALCHS4FEtonex)
   H+ [periplasm] + Salmochelin-S4-Fe-III [extracellular space] => H+ [cytosol] + Salmochelin-S4-Fe-III [periplasm]
   Genes: WP_022661816.1 and WP_022661817.1 and WP_022663183.1 and WP_081650650.1

17. Toluene  outer membrane porin transport (TOLtex)
   Toluene [extracellular space] <=> Toluene [periplasm]
   Genes: WP_022662187.1 or WP_081650449.1

18. Tetradecanoate transport via facilitated irreversible diffusion (extracellular to periplasm) (TTDCAtexi)
   Tetradecanoate (n-C14:0) [extracellular space] => Tetradecanoate (n-C14:0) [periplasm]
   Genes: WP_022661639.1

19. Tetradecenoate transport via facilitated irreversible diffusion (extracellular to periplasm) (TTDCEAtexi)
   Tetradecenoate (n-C14:1) [extracellular space] => Tetradecenoate (n-C14:1) [periplasm]
   Genes: WP_022661639.1

20. Novobiocin transport via diffusion (extracellular to periplasm) (NOVBCNtex)
   Novobiocin [extracellular space] <=> Novobiocin [periplasm]
   Genes: none (spontaneous)

21. Novobiocin transport via TolC system (NOVBCNtpp)
   H+ [periplasm] + Novobiocin [periplasm] => H+ [cytosol] + Novobiocin [extracellular space]
   Genes: WP_022660608.1 and WP_022661950.1 and WP_081650476.1

22. Rifampin transport via diffusion (extracellular to periplasm) (RFAMPtex)
   Rifampin [extracellular space] <=> Rifampin [periplasm]
   Genes: none (spontaneous)

23. Rifampin transport via TolC system (RFAMPtpp)
   H+ [periplasm] + Rifampin [periplasm] => H+ [cytosol] + Rifampin [extracellular space]
   Genes: WP_022660608.1 and WP_022661950.1 and WP_081650476.1

Genes: WP_022662187.1, WP_081650449.1, WP_022661639.1, WP_022660608.1, WP_022661950.1, WP_081650476.1, WP_022661816.1, WP_022661817.1, WP_022663183.1, WP_081650650.1